Protein translocation > chloroplast > thylakoid membrane Tat translocation system > component cpTatC
Coffea canephora, MapMan bin assignment (PLAZA 5.0)

Identifier: 23.1.6.1
Parent bin: Protein translocation > chloroplast > thylakoid membrane Tat translocation system

Genes assigned to this bin (1):
- Cc11_g09270
